Protein biosynthesis > translation initiation > Pre-Initiation Complex (PIC) module > eIF3 mRNA-to-PIC binding complex > component eIF3k
Physcomitrium patens, MapMan bin assignment (PLAZA 5.0)

Identifier: 17.4.1.3.11
Parent bin: Protein biosynthesis > translation initiation > Pre-Initiation Complex (PIC) module > eIF3 mRNA-to-PIC binding complex

Genes assigned to this bin (2):
- LOC112273867 (eukaryotic translation initiation factor 3 subunit K)
- LOC112295620 (eukaryotic translation initiation factor 3 subunit K)
